A KEGG organism pathway
Organism: Arthrobacter polaris (Prokaryotes > Bacteria > Actinomycetota > Arthrobacter)
Projected from a reference pathway through KEGG orthologs, so not all of it need apply to this organism.
Only part of this genome's gene assignments is listed here.

## Reactions
3-Oxopropanoate => Acetyl-CoA. 3-Oxopropanoate + CoA + NAD+ <=> Acetyl-CoA + CO2 + NADH + H+ (R00705, EC 1.2.1.18, 1.2.1.27). Catalysed by malonate-semialdehyde dehydrogenase (acetylating) / methylmalonate-semialdehyde dehydrogenase: J0916_07205.
3-Oxopropanoate => Acetyl-CoA. 3-Oxopropanoate + CoA + NADP+ <=> Acetyl-CoA + CO2 + NADPH + H+ (R00706, EC 1.2.1.18). Catalysed by malonate-semialdehyde dehydrogenase (acetylating) / methylmalonate-semialdehyde dehydrogenase: J0916_07205.
Propanoyl-CoA => (S)-Methylmalonyl-CoA. ATP + Propanoyl-CoA + HCO3- <=> ADP + Orthophosphate + (S)-Methylmalonyl-CoA (R01859, EC 6.4.1.3). Catalysed by acetyl-CoA/propionyl-CoA/long-chain acyl-CoA carboxylase, biotin carboxylase, biotin carboxyl carrier protein: J0916_02715; propionyl-CoA/long-chain acyl-CoA carboxylase carboxyl transferase subunit: J0916_02920.
Oxaloacetate + Propanoyl-CoA <=> 2-Methylcitrate. 2-Methylcitrate + CoA <=> Propanoyl-CoA + Oxaloacetate + H2O (R00931, EC 2.3.3.5). Catalysed by 2-methylcitrate synthase: J0916_04295.
2-Methylcitrate => (Z)-But-2-ene-1,2,3-tricarboxylate. 2-Methylcitrate <=> (Z)-But-2-ene-1,2,3-tricarboxylate + H2O (R04424, EC 4.2.1.79). Catalysed by 2-methylcitrate dehydratase: J0916_04305.
(Z)-But-2-ene-1,2,3-tricarboxylate <=> (2S,3R)-3-Hydroxybutane-1,2,3-tricarboxylate. (2S,3R)-3-Hydroxybutane-1,2,3-tricarboxylate <=> (Z)-But-2-ene-1,2,3-tricarboxylate + H2O (R04425, EC 4.2.1.99). Catalysed by aconitate hydratase A / 2-methylisocitrate dehydratase: J0916_04900, J0916_06530.
(2S,3R)-3-Hydroxybutane-1,2,3-tricarboxylate <=> Succinate. (2S,3R)-3-Hydroxybutane-1,2,3-tricarboxylate <=> Pyruvate + Succinate (R00409, EC 4.1.3.30). Catalysed by isocitrate/methylisocitrate lyase: aceA (J0916_16195); methylisocitrate lyase: prpB (J0916_04300).
Propanoyl-CoA <=> Propionyladenylate. Propionyladenylate + CoA <=> AMP + Propanoyl-CoA (R00926, EC 6.2.1.1, 6.2.1.17). Catalysed by acetyl-CoA synthetase: J0916_09935, J0916_13790, acs (J0916_15905); propionyl-CoA synthetase: J0916_04315.
Propionyladenylate <=> Propanoate. ATP + Propanoate <=> Diphosphate + Propionyladenylate (R01354, EC 6.2.1.1, 6.2.1.17). Catalysed by acetyl-CoA synthetase: J0916_09935, J0916_13790, acs; propionyl-CoA synthetase: J0916_04315.
Propanoyl phosphate <=> Propanoyl-CoA. Propanoyl-CoA + Orthophosphate <=> Propanoyl phosphate + CoA (R00921, EC 2.3.1.8). Catalysed by phosphate acetyltransferase: pta (J0916_13205).
Thiamin diphosphate + 2-Oxobutanoate => 2-(alpha-Hydroxypropyl)thiamine diphosphate. 2-Oxobutanoate + Thiamin diphosphate <=> 2-(alpha-Hydroxypropyl)thiamine diphosphate + CO2 (R10996, EC 1.2.4.4). Catalysed by 2-oxoisovalerate dehydrogenase E1 component subunit alpha: pdhA (J0916_03505), J0916_12960, pdhA (J0916_15240); 2-oxoisovalerate dehydrogenase E1 component subunit beta: J0916_03510, J0916_12955, J0916_15245.
2-(alpha-Hydroxypropyl)thiamine diphosphate + Enzyme N6-(lipoyl)lysine <=> Enzyme N6-(S-propyldihydrolipoyl)lysine + Thiamin diphosphate (R10997, EC 1.2.4.4). Catalysed by 2-oxoisovalerate dehydrogenase E1 component subunit alpha: pdhA, J0916_12960; 2-oxoisovalerate dehydrogenase E1 component subunit beta: J0916_03510, J0916_12955, J0916_15245.
Enzyme N6-(S-propyldihydrolipoyl)lysine => Enzyme N6-(dihydrolipoyl)lysine + Propanoyl-CoA. Propanoyl-CoA + Enzyme N6-(dihydrolipoyl)lysine <=> CoA + Enzyme N6-(S-propyldihydrolipoyl)lysine (R10998, EC 2.3.1.168). Catalysed by 2-oxoisovalerate dehydrogenase E2 component (dihydrolipoyl transacylase): J0916_03515, J0916_12950, J0916_15250.
Enzyme N6-(dihydrolipoyl)lysine => Enzyme N6-(lipoyl)lysine. Enzyme N6-(dihydrolipoyl)lysine + NAD+ <=> Enzyme N6-(lipoyl)lysine + NADH + H+ (R07618, EC 1.8.1.4). Catalysed by dihydrolipoyl dehydrogenase: lpdA (J0916_04745).
Propanoate <=> Propanoyl phosphate. ATP + Propanoate <=> ADP + Propanoyl phosphate (R01353, EC 2.7.2.1). Catalysed by acetate kinase: J0916_13200.
beta-Alanine <=> 3-Oxopropanoate. beta-Alanine + 2-Oxoglutarate <=> 3-Oxopropanoate + L-Glutamate (R00908, EC 2.6.1.19). Catalysed by 4-aminobutyrate aminotransferase / (S)-3-amino-2-methylpropionate transaminase / 5-aminovalerate transaminase: J0916_08295, gabT (J0916_12735).
Acetyl-CoA => Malonyl-CoA. ATP + Acetyl-CoA + HCO3- <=> ADP + Orthophosphate + Malonyl-CoA (R00742, EC 6.4.1.2). Catalysed by acetyl-CoA/propionyl-CoA/long-chain acyl-CoA carboxylase, biotin carboxylase, biotin carboxyl carrier protein: J0916_02715.
(S)-Methylmalonate semialdehyde => Propanoyl-CoA. (S)-Methylmalonate semialdehyde + CoA + NAD+ <=> Propanoyl-CoA + CO2 + NADH + H+ (R00935, EC 1.2.1.27). Catalysed by malonate-semialdehyde dehydrogenase (acetylating) / methylmalonate-semialdehyde dehydrogenase: J0916_07205.
Succinate <=> Succinyl-CoA. ATP + Succinate + CoA <=> ADP + Orthophosphate + Succinyl-CoA (R00405, EC 6.2.1.5). Catalysed by succinyl-CoA synthetase alpha subunit: sucD (J0916_01420); succinyl-CoA synthetase beta subunit: sucC (J0916_01415).

This pathway is Propanoate metabolism - Arthrobacter polaris.
KEGG pathway apoa00640
Class: Metabolism > Carbohydrate metabolism

## Modules complete in this genome
Methylcitrate cycle (M00982)
